Membrane Metabolism in Streptococcus merionis DSM 19192
Subsystem of EMBL GEMs Streptococcus merionis DSM 19192, a genome-scale metabolic model of Streptococcus merionis DSM 19192. It holds 9 reactions.
The model file names no subsystems; reactions are grouped by the subsystem or pathway that their identifiers have in BiGG, VMH, KEGG or MetaCyc, so a group may be only a fragment of its pathway.

1. FASm220
   3 H+ + (S)-Methylmalonyl-CoA + 2 NADPH + Arachidic acid -> CO2 + CoA + H2O + 2 NADP+ + Methyl behenic acid  (cytosol)

2. FASm240
   3 H+ + (S)-Methylmalonyl-CoA + 2 NADPH + Methyl behenic acid -> CO2 + CoA + H2O + 2 NADP+ + Dimethyl lignoceric acid  (cytosol)

3. FASm260
   3 H+ + (S)-Methylmalonyl-CoA + 2 NADPH + Dimethyl lignoceric acid -> CO2 + CoA + H2O + 2 NADP+ + Tri-methyl hexacosanoate  (cytosol)

4. FASm280
   3 H+ + (S)-Methylmalonyl-CoA + 2 NADPH + Tri-methyl hexacosanoate -> CO2 + CoA + H2O + 2 NADP+ + Tetra-methyl octacosanoate  (cytosol)

5. PDIMAS
   2 H+ + 2 Tetra-methyl octacosanoate + Phthiocerol A -> 2 H2O + Phthiocerol dimycocerosate A (Mtb)  (cytosol)

6. PREPTHS
   14 H+ + 2 Malonyl-CoA + 2 (S)-Methylmalonyl-CoA + 10 NADPH + Eicosanoyl-ACP (n-C20:0) -> 2 CO2 + 4 CoA + 5 H2O + 10 NADP+ + Phthiocerol precursor bound ACP  (cytosol)

7. PREPHACPH
   H2O + Phthiocerol precursor bound ACP -> Acyl carrier protein + H+ + Phthiocerol precursor  (cytosol)

8. PHTHDLS
   H+ + Phthiocerol precursor -> CO2 + Phthiodolone  (cytosol)

9. PHTHS
   S-Adenosyl-L-methionine + NADPH + Phthiodolone -> S-Adenosyl-L-homocysteine + NADP+ + Phthiocerol A  (cytosol)